Organism: Chenopodium quinoa
Source: MapMan bin assignment (MapMan store resource 546)

Genes assigned to this bin (2):
- aur62007697-ra
- aur62013445-ra

MapMan bin: Chromatin organisation > post-translational histone modification > PRC1 bifunctional histone ubiquitination and methylation reader complex > core components > LHP1 modification reader activity > substrate(LHP1) adaptor of regulatory CUL3-BTB ubiquitin ligase
Identifier: 12.3.4.1.3.3
Parent bin: Chromatin organisation > post-translational histone modification > PRC1 bifunctional histone ubiquitination and methylation reader complex > core components > LHP1 modification reader activity
